EMBL GEMs Pseudomonas jinjuensis JCM 21621: Alternate Carbon Metabolism
Organism: Pseudomonas jinjuensis JCM 21621
96 reactions and 105 genes.
The model file names no subsystems; reactions are grouped by the subsystem or pathway that their identifiers have in BiGG, VMH, KEGG or MetaCyc, so a group may be only a fragment of its pathway.

- H2O + 2-Hydroxyhepta-2-4-dienedioate => 2,4-Dihydroxyhept-2-enedioate in the cytosol. 2hh24dd hydratase, encoded by WP_084314300.1.
- 2,4-Dihydroxyhept-2-enedioate => Pyruvate + Succinic semialdehyde in the cytosol. 2,4-dihydroxyhept-2-ene-1,7-dioic acid aldolase (EC 4.1.2.52), encoded by WP_084314299.1.
- Methylisocitrate <=> Pyruvate + Succinate in the cytosol. Methylisocitrate lyase (EC 4.1.3.30), encoded by WP_084313342.1 or WP_084313435.1 or WP_084313765.1.
- Succinyl-CoA + 3-Methylbutanoic acid <=> Succinate + Isovaleryl-CoA in the cytosol. 3-oxoacid CoA-transferase (Succinyl-CoA: 3-methylbutanoate), encoded by WP_090416166.1.
- 4-Methyl-2-oxopentanoate + CoA + Ferredoxin (oxidized form 4:2) <=> CO2 + H+ + Isovaleryl-CoA + Ferredoxin (reduced form 4:2) in the cytosol. 4-methyl-2-oxopentaoate dehydrogenase (ferredoxin), no gene assigned.
- 3-Methyl-2-oxobutanoate + CoA + Ferredoxin (oxidized form 4:2) <=> CO2 + H+ + Isobutyryl-CoA + Ferredoxin (reduced form 4:2) in the cytosol. 3-methyl-2-oxobutanoate dehydrogenase (ferredoxin), no gene assigned.
- (S)-3-Methyl-2-oxopentanoate + CoA + Ferredoxin (oxidized form 4:2) <=> CO2 + H+ + 2-Methylbutanoyl-CoA + Ferredoxin (reduced form 4:2) in the cytosol. 3-methyl-2-oxopentanoate dehydrogenase (ferredoxin), no gene assigned.
- Propanoyl-CoA + Succinate => Propionate (n-C3:0) + Succinyl-CoA in the cytosol. Propanoyl-CoA: succinate CoA-transferase (EC 2.8.3.1), encoded by WP_084311441.1.
- ATP + CoA + Propionate (n-C3:0) => ADP + Phosphate + Propanoyl-CoA in the cytosol. Acetate-CoA ligase (ADP-forming) (EC 6.2.1.13), encoded by WP_084310345.1.
- H2O + Oxaloacetate + Propanoyl-CoA => 2-Methylcitrate + CoA + H+ in the cytosol. 2-methylcitrate synthase (EC 2.3.3.5), encoded by WP_084313433.1.
- 2-Methylcitrate => Cis-2-Methylaconitate + H2O in the cytosol. 2-methylcitrate dehydratase (EC 4.2.1.79), encoded by WP_084313427.1.
- Cis-2-Methylaconitate + H2O <=> Methylisocitrate in the cytosol. 2-methylisocitrate dehydratase (EC 4.2.1.99), encoded by WP_084313431.1.
- Succinyl-CoA => (R)-Methylmalonyl-CoA in the cytosol. Methylmalonyl-CoA mutase (EC 5.4.99.2), encoded by WP_084309762.1.
- (R)-Methylmalonyl-CoA <=> (S)-Methylmalonyl-CoA in the cytosol. Methylmalonyl-CoA epimerase (EC 5.1.99.1), encoded by WP_084313158.1.
- 3-hydroxycinnamic acid + H+ + NADH + O2 => 2,3-dihydroxicinnamic acid + H2O + NAD+ in the cytosol. 3-hydroxycinnamate hydroxylase (EC 1.14.13.127), encoded by WP_090416038.1.
- 2,3-dihydroxicinnamic acid + O2 => H+ + 2-hydroxy-6-ketononatrienedioate in the cytosol. 2,3-dihydroxycinnamate 1,2-dioxygenase (EC 1.13.11.16), encoded by WP_084313927.1.
- H2O + 2-hydroxy-6-ketononatrienedioate => Fumarate + H+ + 2-Oxopent-4-enoate in the cytosol. 2-hydroxy-6-ketononotrienedioate hydrolase (EC 3.7.1.14), encoded by WP_084313926.1.
- H2O + 2-Oxopent-4-enoate => 4-Hydroxy-2-oxopentanoate in the cytosol. 2-oxopent-4-enoate hydratase (EC 4.2.1.80), encoded by WP_084313925.1 or WP_084314300.1 or WP_084314451.1.
- 4-Hydroxy-2-oxopentanoate => Acetaldehyde + Pyruvate in the cytosol. 4-hydroxy-2-oxopentanoate aldolase (EC 4.1.3.39), encoded by WP_084313923.1 or WP_084314453.1 or WP_084315141.1.
- Acetaldehyde + H2O + NAD+ => Acetate + 2 H+ + NADH in the cytosol. Aldehyde dehydrogenase (acetaldehyde, NAD) (EC 1.2.1.5), encoded by WP_084310680.1 or WP_084311820.1 or WP_084312045.1 or WP_084312287.1 or WP_084312497.1 or WP_084313213.1 or WP_084313291.1 or WP_084314029.1 or WP_084315301.1.
- Acetaldehyde + H2O + NADP+ => Acetate + 2 H+ + NADPH in the cytosol. Aldehyde dehydrogenase (acetaldehyde, NADP) (EC 1.2.1.5), encoded by WP_084310680.1 or WP_084311919.1.
- 3-(3-hydroxy-phenyl)propionate + H+ + NADH + O2 => 3-(2,3-Dihydroxyphenyl)propanoate + H2O + NAD+ in the cytosol. 3-(3-hydroxy-phenyl)propionate hydroxylase (EC 1.14.13.127), encoded by WP_090416038.1.
- 3-(2,3-Dihydroxyphenyl)propanoate + O2 => H+ + 2-Hydroxy-6-oxonona-2,4-diene-1,9-dioate in the cytosol. 2,3-dihydroxypheylpropionate 1,2-dioxygenase (EC 1.13.11.16), encoded by WP_084313927.1.
- H2O + 2-Hydroxy-6-oxonona-2,4-diene-1,9-dioate => H+ + 2-Oxopent-4-enoate + Succinate in the cytosol. 2-hydroxy-6-ketonona-2,4-dienedioic acid hydrolase (EC 3.7.1.14), encoded by WP_084313926.1.
- 5-Dehydro-D-gluconate + H+ + NADPH <=> D-Gluconate + NADP+ in the cytosol. 5-dehydro-D-gluconate reductase (EC 1.1.1.69), encoded by WP_084311193.1.
- ATP + D-Gluconate => 6-Phospho-D-gluconate + ADP + H+ in the cytosol. Gluconokinase (EC 2.7.1.12), encoded by WP_084312501.1.
- D-Ribulose 5-phosphate <=> D-Arabinose 5-phosphate in the cytosol. Arabinose-5-phosphate isomerase (EC 5.3.1.13), encoded by WP_084314440.1 or WP_084315028.1.
- N-acetylmuramate 6-phosphate + H2O => N-Acetyl-D-glucosamine 6-phosphate + D-Lactate in the cytosol. N-acetylmuramate 6-phosphate hydrolase (EC 4.2.1.126), no gene assigned.
- N-Acetyl-D-glucosamine 6-phosphate + H2O => Acetate + D-Glucosamine 6-phosphate in the cytosol. N-acetylglucosamine-6-phosphate deacetylase (EC 3.5.1.25), encoded by WP_084310308.1.
- Methanol + NAD+ <=> Formaldehyde + H+ + NADH in the cytosol. Alcohol dehydrogenase (methanol) (EC 1.1.1.244), encoded by WP_084315312.1.
- D-Glyceraldehyde + H+ + NADH <=> Glycerol + NAD+ in the cytosol. Alcohol dehydrogenase (glycerol) (EC 1.1.1.72), encoded by WP_084310055.1 or WP_084313289.1.
- ATP + Glycerol => ADP + Glycerol 3-phosphate + H+ in the cytosol. Glycerol kinase (EC 2.7.1.30), encoded by WP_084310899.1.
- Glycerol 3-phosphate + NADP+ <=> Dihydroxyacetone phosphate + H+ + NADPH in the cytosol. Glycerol-3-phosphate dehydrogenase (NADP) (EC 1.1.1.94), encoded by WP_084315124.1.
- NAD+ + Butanol <=> Butanal + H+ + NADH in the cytosol. Alcohol dehydrogenase (butanol) (EC 1.1.1, 1.1.1.-), encoded by WP_084313289.1 or WP_084315312.1.
- Butanal + H2O + NAD+ => Butyrate (n-C4:0) + 2 H+ + NADH in the cytosol. Aldehyde dehydrogenase (butanal, NAD), encoded by WP_084311820.1 or WP_084312287.1.
- H2O + NAD+ + Phenylacetaldehyde <=> 2 H+ + NADH + Phenylacetic acid in the cytosol. Aldehyde dehydrogenase (phenylacetaldehyde, NAD) (EC 1.2.1.5), encoded by WP_084314312.1.
- ATP + CoA + Phenylacetic acid => AMP + Phenylacetyl-CoA + Diphosphate in the cytosol. Phenylacetate-CoA ligase (EC 6.2.1.30), encoded by WP_084309714.1.
- H+ + NADPH + O2 + Phenylacetyl-CoA => H2O + NADP+ + Ring 1,2-epoxyphenylacetyl-CoA in the cytosol. Ring 1,2-phenylacetyl-CoA epoxidase (NADPH), no gene assigned.
- Ring 1,2-epoxyphenylacetyl-CoA <=> 2-oxepin-2(3H)-ylideneacetyl-CoA in the cytosol. Ring 1,2-epoxyphenylacetyl-CoA isomerase (oxepin-CoA forming), encoded by WP_084311579.1.
- 2-oxepin-2(3H)-ylideneacetyl-CoA + 2 H2O + NADP+ => 3-oxo-5,6-dehydrosuberyl-CoA + 2 H+ + NADPH in the cytosol. Oxepin-CoA hydrolase/ 3-oxo-5,6-dehydrosuberyl-CoA semialdehyde dehydrogenase (NADP+), encoded by WP_084313419.1 or WP_084314385.1.
- 3-oxo-5,6-dehydrosuberyl-CoA + CoA => 2,3-dehydroadipyl-CoA + Acetyl-CoA in the cytosol. 3-oxo-5,6-dehydrosuberyl-CoA thiolase (EC 2.3.1.223), encoded by WP_084310924.1 and WP_084311579.1.
- 2,3-dehydroadipyl-CoA + H2O <=> (3S)-3-Hydroxyadipyl-CoA in the cytosol. 2,3-dehydroadipyl-CoA hydratase (EC 4.2.1.17), encoded by WP_084310928.1 or WP_084315162.1.
- (3S)-3-Hydroxyadipyl-CoA + NAD+ <=> H+ + NADH + 3-Oxoadipyl-CoA in the cytosol. 3-hydroxyadipyl-CoA dehydrogenase (NAD+) (EC 1.1.1.35), encoded by WP_084310926.1 or WP_084314650.1.
- H2O + NADP+ + Propanal => 2 H+ + NADPH + Propionate (n-C3:0) in the cytosol. Aldehyde dehydrogenase (propanal, NADP), encoded by WP_084311919.1.
- D Arabinose <=> D-Ribulose in the cytosol. L-fucose isomerase (EC 5.3.1.3), encoded by WP_084310166.1.
- L-Arabinose <=> L-Ribulose in the cytosol. L-arabinose isomerase (EC 5.3.1.4), no gene assigned.
- ATP + L-Ribulose => ADP + H+ + L-Ribulose 5-phosphate in the cytosol. L-ribulokinase (L-ribulose) (EC 2.7.1.16), encoded by WP_084309999.1.
- L-Ribulose 5-phosphate <=> D-Xylulose 5-phosphate in the cytosol. L-ribulose-phosphate 4-epimerase (EC 5.1.3.4), encoded by WP_084313964.1 or WP_090416002.1.
- L-Arginine + H2O => L-Citrulline + Ammonium in the cytosol. Arginine deiminase (EC 3.5.3.6), encoded by WP_084311693.1.
- H2O + Cyclic diguanosine monophosphate => H+ + 5-Phosphoguanylyl(3->5)guanosine in the cytosol. 3,5-cyclic-nucleotide phosphodiesterase, encoded by WP_084310838.1 or WP_084311550.1 or WP_084313456.1 or WP_084313511.1 or WP_084314549.1 or WP_084314595.1 or WP_084314750.1.
- D-tartrate => H2O + Oxaloacetate in the cytosol. D(-)-tartrate dehydratase (EC 4.2.1.81), encoded by WP_084311047.1.
- Formyl-CoA + Oxalate <=> Formate + Oxalyl-CoA in the cytosol. Formyl-CoA Transferase (EC 2.8.3.16), encoded by WP_084315529.1.
- ATP + D-Fructose 1-phosphate => ADP + D-Fructose 1,6-bisphosphate + H+ in the cytosol. Fructose-1-phosphate kinase (EC 2.7.1.56), encoded by WP_084313639.1.
- ATP + D-Fructose => ADP + D-Fructose 6-phosphate + H+ in the cytosol. Hexokinase (D-fructose:ATP) (EC 2.7.1.4), no gene assigned.
- D-Mannose 6-phosphate <=> D-Fructose 6-phosphate in the cytosol. Mannose-6-phosphate isomerase (EC 5.3.1.8), encoded by WP_084311702.1.
- NAD+ + D-Sorbitol 6-phosphate <=> D-Fructose 6-phosphate + H+ + NADH in the cytosol. Sorbitol-6-phosphate dehydrogenase (EC 1.1.1.140), encoded by WP_084314887.1.
- Hydroxypyruvate <=> 2-Hydroxy-3-oxopropanoate in the cytosol. Hydroxypyruvate isomerase (EC 5.3.1.22), encoded by WP_084310764.1 or WP_084313701.1.
- 2-Hydroxy-3-oxopropanoate + H+ + NADH <=> (R)-Glycerate + NAD+ in the cytosol. Tartronate semialdehyde reductase (EC 1.1.1.60), encoded by WP_084310765.1 or WP_084313702.1 or WP_084314431.1.
- H+ + Hydroxypyruvate + NADH => (R)-Glycerate + NAD+ in the cytosol. Hydroxypyruvate reductase (NADH) (EC 1.1.1.81), encoded by WP_084309623.1 or WP_084313800.1 or WP_084314427.1.
- H+ + Hydroxypyruvate + NADPH => (R)-Glycerate + NADP+ in the cytosol. Hydroxypyruvate reductase (NADPH) (EC 1.1.1.81), encoded by WP_084313800.1 or WP_084314427.1.
- H2O + Lactose => D-Galactose + D-Glucose in the cytosol. B-galactosidase (EC 3.2.1.23), encoded by WP_084313106.1.
- ATP + D-Galactose <=> ADP + Alpha-D-Galactose 1-phosphate + H+ in the cytosol. Galactokinase (EC 2.7.1.6), no gene assigned.
- H2O + Lactose => D-Galactose + D-Glucose in the periplasm. B-galactosidase (EC 3.2.1.23), encoded by WP_084313106.1.
- H2O + L-Lactaldehyde + NAD+ => 2 H+ + L-Lactate + NADH in the cytosol. Lactaldehyde dehydrogenase (EC 1.2.1.22), encoded by WP_084310055.1 or WP_084311820.1 or WP_084312287.1 or WP_084313288.1.
- H+ + L-Lactaldehyde + NADH <=> (S)-Propane-1,2-diol + NAD+ in the cytosol. Lacaldehyde reductase (S-propane-1,2-diol forming) (EC 1.1.1.77), encoded by WP_084310640.1 or WP_084311821.1 or WP_084313289.1.
- D-Malate + NAD+ => CO2 + NADH + Pyruvate in the cytosol. Malate decarboxylating oxidoreductase (decarboxylating) (EC 1.1.1.83), encoded by WP_084310913.1.
- 2-Phosphoglycolate + H2O => Glycolate + Phosphate in the cytosol. Phosphoglycolate phosphatase (EC 3.1.3.18), encoded by WP_084311478.1 or WP_084314917.1 or WP_084315336.1.
- Glycolate + Ubiquinone-8 => Glyoxylate + Ubiquinol-8 in the cytosol. Glycolate oxidase, encoded by (WP_084312216.1 and WP_084312218.1) or (WP_084312214.1 and WP_084312216.1 and WP_084312218.1).
- Glycolate + Menaquinone 8 => Glyoxylate + Menaquinol 8 in the cytosol. Glycolate oxidase, encoded by (WP_084312216.1 and WP_084312218.1) or (WP_084312214.1 and WP_084312216.1 and WP_084312218.1).
- 2-Demethylmenaquinone 8 + Glycolate => 2-Demethylmenaquinol 8 + Glyoxylate in the cytosol. Glycolate oxidase, encoded by (WP_084312216.1 and WP_084312218.1) or (WP_084312214.1 and WP_084312216.1 and WP_084312218.1).
- D-Mannose 1-phosphate <=> D-Mannose 6-phosphate in the cytosol. Phosphomannomutase (EC 5.4.2.8), encoded by WP_090416165.1.
- 2-Deoxy-D-ribose 1-phosphate <=> 2-Deoxy-D-ribose 5-phosphate in the cytosol. Phosphopentomutase 2 (deoxyribose) (EC 5.4.2.7), no gene assigned.
- 2-Deoxy-D-ribose 5-phosphate => Acetaldehyde + Glyceraldehyde 3-phosphate in the cytosol. Deoxyribose-phosphate aldolase (EC 4.1.2.4), encoded by WP_084314196.1.
- L-tartrate => H2O + Oxaloacetate in the cytosol. L(+)-tartrate dehydratase (EC 4.2.1.32), encoded by WP_084315411.1 and WP_084315413.1.
- 2-Oxoglutarate + O2 + Taurine => Aminoacetaldehyde + CO2 + H+ + Sulfite + Succinate in the cytosol. Taurine dioxygenase (EC 1.14.11.17), encoded by WP_084312323.1 or WP_084315541.1.
- D-Glucose 6-phosphate + UDPglucose => H+ + Alpha,alpha'-Trehalose 6-phosphate + UDP in the cytosol. Alpha,alpha-trehalose-phosphate synthase (UDP-forming) (EC 2.4.1.15), encoded by WP_084315186.1.
- H2O + Alpha,alpha'-Trehalose 6-phosphate => Phosphate + Trehalose in the cytosol. Trehalose-phosphatase (EC 3.1.3.12), encoded by WP_084315186.1 or WP_084315190.1.
- Trehalose <=> Maltose in the cytosol. Maltose trehalose isomerase (EC 5.4.99.16), encoded by WP_084314322.1.
- Maltose + Maltotriose => D-Glucose + Maltotetraose in the cytosol. Amylomaltase (maltotriose) (EC 2.4.1.25), encoded by WP_084314340.1.
- Maltose + Maltotetraose => D-Glucose + Maltopentaose in the cytosol. Amylomaltase (maltotetraose) (EC 2.4.1.25), encoded by WP_084314340.1.
- Maltose + Maltopentaose => D-Glucose + Maltohexaose in the cytosol. Amylomaltase (maltopentaose) (EC 2.4.1.25), encoded by WP_084314340.1.
- Maltose + Maltohexaose => D-Glucose + Maltoheptaose in the cytosol. Amylomaltase (maltohexaose) (EC 2.4.1.25), encoded by WP_084314340.1.
- Maltoheptaose => Maltopentaosyltrehalose in the cytosol. Maltooligosyltrehalose synthase (maltoheptaose), encoded by WP_084314339.1.
- H2O + Maltopentaosyltrehalose => Maltopentaose + Trehalose in the cytosol. Maltooligosyltrehalose trehalohydrolase (maltopentaosyltrehalose), encoded by WP_084314341.1.
- Maltopentaose + Phosphate <=> D-Glucose 1-phosphate + Maltotetraose in the cytosol. Maltodextrin phosphorylase (maltopentaose) (EC 2.4.1.1), no gene assigned.
- Maltotetraose => Maltosyltrehalose in the cytosol. Maltooligosyltrehalose synthase (maltotetraose), encoded by WP_084314339.1.
- H2O + Maltosyltrehalose => Maltose + Trehalose in the cytosol. Maltooligosyltrehalose trehalohydrolase (maltosyltrehalose), encoded by WP_084314341.1.
- Maltopentaose => Maltotriosyltrehalose in the cytosol. Maltooligosyltrehalose synthase (maltopentaose), encoded by WP_084314339.1.
- H2O + Maltotriosyltrehalose => Maltotriose + Trehalose in the cytosol. Maltooligosyltrehalose trehalohydrolase (maltotriosyltrehalose), encoded by WP_084314341.1.
- Maltohexaose => Maltotetraosyltrehalose in the cytosol. Maltooligosyltrehalose synthase (maltohexaose), encoded by WP_084314339.1.
- H2O + Maltotetraosyltrehalose => Maltotetraose + Trehalose in the cytosol. Maltooligosyltrehalose trehalohydrolase (maltotetraosyltrehalose), encoded by WP_084314341.1.
- UDPglucose <=> UDPgalactose in the cytosol. UDPglucose 4-epimerase (EC 5.1.3.2), encoded by WP_084313049.1 or WP_084313060.1 or WP_084314042.1.
- Gamma-glutamyl-gamma-butyraldehyde + H2O + NADP+ <=> Gamma-glutamyl-gamma aminobutyric acid + 2 H+ + NADPH in the cytosol. Gamma-glutamyl-gamma aminobutyric acid dehydrogenase (EC 1.2.1.-), encoded by WP_084310680.1 or WP_084311820.1.
- Gamma-glutamyl-gamma aminobutyric acid + H2O => 4-Aminobutanoate + L-Glutamate in the cytosol. Gamma-glutamyl-gamma-aminobutyric acid hydrolase (EC 3.5.1.94), encoded by WP_084311611.1.
- ATP + L-Glutamate + Putrescine => ADP + Gamma-glutamyl-putrescine + H+ + Phosphate in the cytosol. Gamma glutamyl putrescine synthase (EC 6.3.1.11), encoded by WP_084311610.1.
- Gamma-glutamyl-putrescine + H2O + O2 => Gamma-glutamyl-gamma-butyraldehyde + Hydrogen peroxide + Ammonium in the cytosol. Gamma glutamyl putrescine oxidase, encoded by WP_084310756.1.